Pathway: T cell receptor signaling pathway - Equus caballus (horse)
KEGG pathway ecb04660
Organism: Equus caballus (horse) (Eukaryotes > Animals > Mammals > Perissodactyla)
The steps and any description are KEGG's general ones. This genome's genes are matched to them by orthology.
Class: Organismal Systems > Immune system

Activation of T lymphocytes is a key event for an efficient response of the immune system. It requires the involvement of the T-cell receptor (TCR) as well as costimulatory molecules such as CD28. Engagement of these receptors through the interaction with a foreign antigen associated with major histocompatibility complex molecules and CD28 counter-receptors B7.1/B7.2, respectively, results in a series of signaling cascades. These cascades comprise an array of protein-tyrosine kinases, phosphatases, GTP-binding proteins and adaptor proteins that regulate generic and specialised functions, leading to T-cell proliferation, cytokine production and differentiation into effector cells.

## Interactions and regulation (reference wiring, genes placed by orthology)
PTPRC activates LCK and FYN by dephosphorylation.
FYN activates LCK and ZAP70 by phosphorylation.
LCK activates ZAP70 by phosphorylation.
ZAP70 binds CD247 and DLG1.
ZAP70 activates MAPK12 group (MAPK12, MAPK11, MAPK14, MAPK13), LAT and LCP2 by phosphorylation.
CD247 binds FYN (phosphorylation).
DLG1 binds MAPK12 group.
MAPK12 group indirectly activates NFATC2/NFATC1/NFATC3.
NFATC2/NFATC1/NFATC3 induces expression of IL2, IL4, IL5, IL10, IFNG, CSF2, TNF and CDK4.
LAT binds GRAP2.
GRAP2 binds LCP2.
CD4/CD8A/CD8B binds LCK.
CD3E binds FYN (phosphorylation).
CBLB inhibits LCK and FYN by ubiquitination.
CBLB inhibits ZAP70 by ubiquitination.
NCK1/NCK2 binds LCP2.
NCK1/NCK2 activates PAK1 group (PAK1, PAK2, PAK3, PAK4, PAK5, PAK6) by phosphorylation.
GRB2 binds LAT.
GRB2 activates SOS1/SOS2.
SOS1/SOS2 activates RASGRP1.
RASGRP1 activates HRAS group (HRAS, KRAS, NRAS, 100051785 [KRAS]).
HRAS group acts indirectly on FOS/JUN.
HRAS group activates RAF1.
RAF1 activates MAP2K1/MAP2K2 by phosphorylation.
MAP2K1/MAP2K2 activates MAPK1/MAPK3 by phosphorylation.
MAPK1/MAPK3 activates FOS/JUN by phosphorylation.
FOS/JUN induces expression of IL2, IL4, IL5, IL10, IFNG, CSF2, TNF and CDK4.
ITK/TEC binds LCP2.
ITK/TEC activates VAV3/VAV1/VAV2 and PLCG1 by phosphorylation.
VAV3/VAV1/VAV2 binds LCP2.
VAV3/VAV1/VAV2 activates CDC42/RHOA.
PLCG1 binds LCP2 and LAT.
PLCG1 is linked to PRKCQ and RASGRP1 via Diacylglycerol.
PLCG1 activates D-myo-Inositol 1,4,5-trisphosphate.
PRKCQ activates MAP3K7.
PRKCQ activates CARD11 by phosphorylation.
MAP3K7 activates IKBKB by phosphorylation.
IKBKB phosphorylates NFKBIB/NFKBIA/NFKBIE.
NFKBIB/NFKBIA/NFKBIE dissociates from NFKB1/RELA.
NFKB1/RELA induces expression of IL2, IL4, IL5, IL10, IFNG, CSF2, TNF and CDK4.
Calcium cation activates PPP3CC group (PPP3CC, PPP3CA, PPP3CB, PPP3R1, PPP3R2).
PPP3CC group activates NFATC2/NFATC1/NFATC3 by dephosphorylation.
PTPN6/PTPN11/100146191 [PTPN11] binds PDCD1 and CTLA4.
PTPN6/PTPN11/100146191 [PTPN11] inhibits ZAP70, CD247 and PIK3CD group (PIK3CD, PIK3CB, PIK3CA, PIK3R1, PIK3R3, PIK3R2) by dephosphorylation.
PDCD1 activates PPP2CB group (PPP2CB, PPP2R1A, PPP2R1B, PPP2R2D, PPP2R2A, PPP2R2B, PPP2R2C, PPP2R3A, PPP2R3C, PPP2R3B, PPP2R5B, PPP2R5E, PPP2R5A, PPP2R5D, PPP2R5C).
PPP2CB group inhibits AKT3/AKT1/AKT2 by dephosphorylation.
AKT3/AKT1/AKT2 inhibits GSK3B by phosphorylation.
AKT3/AKT1/AKT2 activates MAP3K8 by phosphorylation.
MAP3K8 activates MAP3K14 by phosphorylation.
MAP3K14 activates the complex of IKBKB + IKBKG + CHUK by phosphorylation.
GSK3B inhibits NFATC2/NFATC1/NFATC3 by phosphorylation.
PIK3CD group is linked to AKT3/AKT1/AKT2 via Phosphatidylinositol-3,4,5-trisphosphate.
PIK3CD group is linked to PDPK1 (relation type not given).
PDPK1 activates AKT3/AKT1/AKT2 by phosphorylation.
BCL10 binds MAP3K7.
The complex of MALT1 + BCL10 + CARD11 activates IKBKG by ubiquitination.
MAP2K7 activates MAP3K7 and MAPK8/MAPK10/MAPK9 by phosphorylation.
MAPK8/MAPK10/MAPK9 activates FOS/JUN by phosphorylation.
ICOS activates CD40LG and PIK3CD group.
CD28 activates GRB2 and PIK3CD group.

## Genes
PIK3CD (100051623): phosphatidylinositol 4,5-bisphosphate 3-kinase catalytic subunit delta isoform isoform X1 [K00922; EC 2.7.1.153]
PIK3CB (100051753): phosphatidylinositol 4,5-bisphosphate 3-kinase catalytic subunit beta isoform [K00922; EC 2.7.1.153]
PIK3CA (100058141): phosphatidylinositol 4,5-bisphosphate 3-kinase catalytic subunit alpha isoform isoform X1 [K00922; EC 2.7.1.153]
PLCG1 (100070545): 1-phosphatidylinositol 4,5-bisphosphate phosphodiesterase gamma-1 isoform X3 [K01116; EC 3.1.4.11]
CDK4 (100051005): cyclin-dependent kinase 4 isoform X2 [K02089; EC 2.7.11.22]
NFKB1 (100067894): nuclear factor NF-kappa-B p105 subunit isoform X4 [K02580]
NFKBIB (100064368): NF-kappa-B inhibitor beta isoform X1 [K02581]
PIK3R1 (100050227): phosphatidylinositol 3-kinase regulatory subunit alpha isoform X3 [K02649]
PIK3R3 (100052122): phosphatidylinositol 3-kinase regulatory subunit gamma isoform X1 [K02649]
PIK3R2 (100146348): phosphatidylinositol 3-kinase regulatory subunit beta [K02649]
HRAS (100055481): GTPase HRas isoform X1 [K02833]
GSK3B (100061033): glycogen synthase kinase-3 beta isoform X6 [K03083; EC 2.7.11.26]
SOS1 (100053889): son of sevenless homolog 1 isoform X1 [K03099]
SOS2 (100066282): son of sevenless homolog 2 isoform X1 [K03099]
TNF (100033834): tumor necrosis factor [K03156]
CD40LG (100054624): CD40 ligand isoform X1 [K03161]
PPP2R1A (100062627): serine/threonine-protein phosphatase 2A 65 kDa regulatory subunit A alpha isoform [K03456]
PPP2R1B (100070408): serine/threonine-protein phosphatase 2A 65 kDa regulatory subunit A beta isoform isoform X1 [K03456]
PPP3CC (100057357): serine/threonine-protein phosphatase 2B catalytic subunit gamma isoform isoform X1 [K04348; EC 3.1.3.16]
PPP3CA (100067434): serine/threonine-protein phosphatase 2B catalytic subunit alpha isoform isoform X4 [K04348; EC 3.1.3.16]
PPP3CB (100072862): serine/threonine-protein phosphatase 2B catalytic subunit beta isoform isoform X1 [K04348; EC 3.1.3.16]
RASGRP1 (100071578): RAS guanyl-releasing protein 1 isoform X1 [K04350]
PPP2R2D (100051737): serine/threonine-protein phosphatase 2A 55 kDa regulatory subunit B delta isoform isoform X1 [K04354]
PPP2R2A (100059955): serine/threonine-protein phosphatase 2A 55 kDa regulatory subunit B alpha isoform isoform X2 [K04354]
PPP2R2B (100060957): serine/threonine-protein phosphatase 2A 55 kDa regulatory subunit B beta isoform isoform X5 [K04354]
PPP2R2C (100070133): protein phosphatase 2, regulatory subunit B, gamma isoform X1 [K04354]
GRB2 (100051866): growth factor receptor-bound protein 2 [K04364]
RAF1 (100051110): RAF proto-oncogene serine/threonine-protein kinase isoform X1 [K04366; EC 2.7.11.1]
MAP2K1 (100065996): dual specificity mitogen-activated protein kinase kinase 1 isoform X2 [K04368; EC 2.7.12.2]
MAP2K2 (100063190): dual specificity mitogen-activated protein kinase kinase 2 [K04369; EC 2.7.12.2]
MAPK1 (100057701): mitogen-activated protein kinase 1 isoform X2 [K04371; EC 2.7.11.24]
MAPK3 (100066173): mitogen-activated protein kinase 3 [K04371; EC 2.7.11.24]
FOS (100051632): proto-oncogene c-Fos [K04379]
PPP2CB (100062224): serine/threonine-protein phosphatase 2A catalytic subunit beta isoform [K04382; EC 3.1.3.16]
CDC42 (100058188): cell division control protein 42 homolog [K04393]
PAK1 (100063217): serine/threonine-protein kinase PAK 1 [K04409; EC 2.7.11.1]
PAK2 (100060183): serine/threonine-protein kinase PAK 2 [K04410; EC 2.7.11.1]
MAP3K8 (100063602): mitogen-activated protein kinase kinase kinase 8 isoform X1 [K04415; EC 2.7.11.25]
MAP3K7 (100065841): mitogen-activated protein kinase kinase kinase 7 isoform X2 [K04427; EC 2.7.11.25]
MAP2K7 (100147230): dual specificity mitogen-activated protein kinase kinase 7 isoform X1 [K04431; EC 2.7.12.2]
MAPK8 (100051798): mitogen-activated protein kinase 8 isoform X1 [K04440; EC 2.7.11.24]
MAPK10 (100052608): mitogen-activated protein kinase 10 isoform X1 [K04440; EC 2.7.11.24]
MAPK9 (100057961): mitogen-activated protein kinase 9 isoform X1 [K04440; EC 2.7.11.24]
MAPK12 (100056239): mitogen-activated protein kinase 12 [K04441; EC 2.7.11.24]
MAPK11 (100056278): mitogen-activated protein kinase 11 isoform X1 [K04441; EC 2.7.11.24]
MAPK14 (100063532): mitogen-activated protein kinase 14 isoform X1 [K04441; EC 2.7.11.24]
MAPK13 (106782258): mitogen-activated protein kinase 13 [K04441; EC 2.7.11.24]
NFATC1 (100065378): nuclear factor of activated T-cells, cytoplasmic 1 isoform X1 [K04446]
JUN (100067469): transcription factor AP-1 [K04448]
AKT3 (100054961): RAC-gamma serine/threonine-protein kinase isoform X1 [K04456; EC 2.7.11.1]
AKT1 (100061130): RAC-alpha serine/threonine-protein kinase isoform X1 [K04456; EC 2.7.11.1]
AKT2 (100064671): RAC-beta serine/threonine-protein kinase [K04456; EC 2.7.11.1]
MAP3K14 (100050140): mitogen-activated protein kinase kinase kinase 14 [K04466; EC 2.7.11.25]
CHUK (100070393): inhibitor of nuclear factor kappa-B kinase subunit alpha isoform X1 [K04467; EC 2.7.11.10]
RHOA (100053343): transforming protein RhoA [K04513]
IFNG (100034181): interferon gamma precursor [K04687]
NFKBIA (100058000): NF-kappa-B inhibitor alpha [K04734]
RELA (100057483): transcription factor p65 [K04735]
CSF2 (100033981): granulocyte-macrophage colony-stimulating factor precursor [K05427]
IL5 (100034199): interleukin-5 precursor [K05428]
IL2 (100034204): interleukin-2 precursor [K05429]
IL4 (100034225): interleukin-4 precursor [K05430]
IL10 (100034187): interleukin-10 precursor [K05443]
PTPN6 (100052882): tyrosine-protein phosphatase non-receptor type 6 isoform X2 [K05697; EC 3.1.3.48]
FYN (102149085): tyrosine-protein kinase Fyn isoform X1 [K05703; EC 2.7.10.2]
VAV3 (100057737): guanine nucleotide exchange factor VAV3 isoform X1 [K05730]
VAV1 (100066010): proto-oncogene vav [K05730]
VAV2 (100069175): guanine nucleotide exchange factor VAV2 isoform X1 [K05730]
PAK3 (100054315): serine/threonine-protein kinase PAK 3 isoform X3 [K05733; EC 2.7.11.1]
PAK4 (100067000): serine/threonine-protein kinase PAK 4 isoform X1 [K05734; EC 2.7.11.1]
PAK6 (100071463): serine/threonine-protein kinase PAK 6 [K05735; EC 2.7.11.1]
PAK5 (100051415): serine/threonine-protein kinase PAK 5 [K05736; EC 2.7.11.1]
LCK (100146139): tyrosine-protein kinase Lck isoform X1 [K05856; EC 2.7.10.2]
NFKBIE (100067767): LOW QUALITY PROTEIN: NF-kappa-B inhibitor epsilon [K05872]
PPP3R1 (100061874): calcineurin subunit B type 1 [K06268]
PPP3R2 (102148270): calcineurin subunit B type 2 [K06268]
PDPK1 (100630736): 3-phosphoinositide-dependent protein kinase 1 isoform X1 [K06276; EC 2.7.11.1]
CD3D (100062931): T-cell surface glycoprotein CD3 delta chain [K06450]
CD3E (100629532): T-cell surface glycoprotein CD3 epsilon chain [K06451]
CD3G (100062960): T-cell surface glycoprotein CD3 gamma chain [K06452]
CD247 (100051432): T-cell surface glycoprotein CD3 zeta chain isoform X1 [K06453]
CD4 (100052502): T-cell surface glycoprotein CD4 isoform X2 [K06454]
CD8A (100066774): T-cell surface glycoprotein CD8 alpha chain isoform X1 [K06458]
CD8B (100052855): T-cell surface glycoprotein CD8 beta chain [K06459]
CD28 (100067829): T-cell-specific surface glycoprotein CD28 [K06470]
PTPRC (100061950): receptor-type tyrosine-protein phosphatase C precursor [K06478; EC 3.1.3.48]
CTLA4 (100067931): cytotoxic T-lymphocyte protein 4 isoform X1 [K06538]
ICOS (100067953): inducible T-cell costimulator isoform X2 [K06713]
PDCD1 (100067948): programmed cell death protein 1 isoform X1 [K06744]
IKBKB (100050167): inhibitor of nuclear factor kappa-B kinase subunit beta isoform X1 [K07209; EC 2.7.11.10]
IKBKG (100058432): NF-kappa-B essential modulator [K07210]
PTPN11 (100056857): tyrosine-protein phosphatase non-receptor type 11 isoform X1 [K07293; EC 3.1.3.48]
100146191: tyrosine-protein phosphatase non-receptor type 11 isoform X1 [K07293; EC 3.1.3.48]
ZAP70 (100147296): tyrosine-protein kinase ZAP-70 isoform X5 [K07360; EC 2.7.10.2]
LCP2 (100059274): lymphocyte cytosolic protein 2 isoform X2 [K07361]
LAT (100064430): linker for activation of T-cells family member 1 [K07362]
ITK (100071232): tyrosine-protein kinase ITK/TSK isoform X1 [K07363; EC 2.7.10.2]
TEC (100061381): tyrosine-protein kinase Tec isoform X1 [K07364; EC 2.7.10.2]
NCK1 (100053397): NCK adaptor protein 1 [K07365]
GRAP2 (100055418): GRB2-related adapter protein 2 isoform X1 [K07366]
CARD11 (100058981): caspase recruitment domain-containing protein 11 isoform X1 [K07367]
BCL10 (100064204): B-cell lymphoma/leukemia 10 [K07368]
MALT1 (100054579): mucosa-associated lymphoid tissue lymphoma translocation protein 1 isoform X1 [K07369; EC 3.4.22.-]
100051785: LOW QUALITY PROTEIN: GTPase KRas-like [K07827]
KRAS (100064473): GTPase KRas isoform X1 [K07827]
NRAS (100059469): GTPase NRas [K07828]
111772100: T cell receptor alpha chain V region [K10784]
106783094: T-cell receptor beta chain V region [K10785]
PPP2R3A (100053302): serine/threonine-protein phosphatase 2A regulatory subunit B'' subunit alpha isoform X3 [K11583]
PPP2R3C (100057766): serine/threonine-protein phosphatase 2A regulatory subunit B'' subunit gamma isoform X1 [K11583]
PPP2R3B (100060079): serine/threonine-protein phosphatase 2A regulatory subunit B'' subunit beta isoform X1 [K11583]
PPP2R5B (100050735): serine/threonine-protein phosphatase 2A 56 kDa regulatory subunit beta isoform isoform X1 [K11584]
PPP2R5E (100051948): serine/threonine-protein phosphatase 2A 56 kDa regulatory subunit epsilon isoform isoform X1 [K11584]
PPP2R5A (100054440): serine/threonine-protein phosphatase 2A 56 kDa regulatory subunit alpha isoform [K11584]
PPP2R5D (100054880): serine/threonine-protein phosphatase 2A 56 kDa regulatory subunit delta isoform [K11584]
PPP2R5C (100054977): serine/threonine-protein phosphatase 2A 56 kDa regulatory subunit gamma isoform isoform X6 [K11584]
DLG1 (100060094): disks large homolog 1 isoform X1 [K12076]
NFATC2 (100052657): nuclear factor of activated T-cells, cytoplasmic 2 isoform X4 [K17332]
NFATC3 (100053856): nuclear factor of activated T-cells, cytoplasmic 3 isoform X1 [K17333]
PRKCQ (100070207): protein kinase C theta type isoform X1 [K18052; EC 2.7.11.13]
NCK2 (100049884): NCK adaptor protein 2 [K19862]
CBLB (100061819): E3 ubiquitin-protein ligase CBL-B isoform X1 [K22517; EC 2.3.2.27]
